One subsystem of EMBL GEMs Halocynthiibacter arcticus PAMC 20958, a genome-scale metabolic model of Halocynthiibacter arcticus PAMC 20958: 4 reactions and 4 genes.
The model file names no subsystems; reactions are grouped by the subsystem or pathway that their identifiers have in BiGG, VMH, KEGG or MetaCyc, so a group may be only a fragment of its pathway.

reaction | equation | compartment | EC | gene rule | PMID
Acyl Carrier Protein Synthase | CoA + H2O -> 2 H+ + Pantetheine 4'-phosphate + Adenosine 3',5'-bisphosphate | cytosol | 3.6.1.- | WP_039002846.1 | -
Oxygen Independent coproporphyrinogen-III oxidase | 2 S-Adenosyl-L-methionine + Coproporphyrinogen III + 2 NADPH + 2 Ferredoxin (oxidized form 4:2) -> 2 CO2 + 2 5'-Deoxyadenosine + 2 H+ + 2 L-Methionine + 2 NADP+ + Protoporphyrinogen IX + 2 Ferredoxin (reduced form 4:2) | cytosol | - | WP_039002863.1 | -
Protoporphyrinogen oxidase (anaerobic, menaquinone) | 3 Menaquinone 8 + Protoporphyrinogen IX -> 3 Menaquinol 8 + Protoporphyrin | cytosol | - | WP_039001749.1 | -
Phosphopantothenate-cysteine ligase | D-4'-Phosphopantothenate + CTP + L-Cysteine -> N-((R)-4-Phosphopantothenoyl)-L-cysteine + CDP + H+ + Phosphate | cytosol | 6.3.2.5 | WP_039001376.1 | -

Subsystem: Vitamins and Cofactor Biosynthesis